Do021248.1 targets
Dichanthelium oligosanthes, PlantRegMap

Method: promoter motif matches that lie in conserved elements or pass the FunTFBS conservation filter

Targets with a functional binding site (FunTFBS) (1):
Do013362.1

Targets with a motif in a conserved element (17):
Do001419.1, Do002941.1, Do003021.1, Do003516.1, Do003527.1, Do003733.1, Do003954.1, Do005777.1, Do007357.1, Do008377.1, Do008934.1, Do013057.1, Do017374.1, Do019034.1, Do025103.1, Do025149.1, Do025845.1
